Sucrose metabolism in Paenibacillus antarcticus

Class: Glycan biosynthesis. Proteins placed by automatic annotation (unreviewed entries).

Other members. Genes: PBAT_07635 (A0A168PWP5)
